Novobiocin biosynthesis - Mucilaginibacter sabulilitoris
KEGG pathway msab00401
Organism: Mucilaginibacter sabulilitoris (Prokaryotes > Bacteria > Bacteroidota > Mucilaginibacter)
Projected from a reference pathway through KEGG orthologs, so not all of it need apply to this organism.
Class: Metabolism > Biosynthesis of other secondary metabolites

[Reactions]
* L-Tyrosine <=> 3-(4-Hydroxyphenyl)pyruvate. L-Tyrosine + 2-Oxoglutarate <=> 3-(4-Hydroxyphenyl)pyruvate + L-Glutamate (R00734, EC 2.6.1.1, 2.6.1.9). Catalysed by aspartate aminotransferase: SNE25_03315, SNE25_20870, SNE25_25105; histidinol-phosphate aminotransferase: hisC (SNE25_22770).
